Organism: Cecembia calidifontis. Proteins placed by automatic annotation (unreviewed entries).

Sub-pathway: L-homocysteine from O-succinyl-L-homoserine
Step 1 of 1. Genes: metZ (BC751_2553, A0A4Q7PAI1)
  O-succinyl-L-homoserine + hydrogen sulfide = L-homocysteine + succinate [RHEA:27826]

Sub-pathway: L-homoserine from L-aspartate
Step 1 of 3: aspartate kinase (EC 2.7.2.4). Genes: BC751_0361 (A0A4Q7P4F0), BC751_1087 (A0A4Q7P660)
  L-aspartate + ATP = 4-phospho-L-aspartate + ADP [RHEA:23776]
Step 1 of 3: aspartate kinase (EC 2.7.2.4); homoserine dehydrogenase (EC 1.1.1.3). Genes: BC751_0212 (A0A4Q7P4C9)
  L-aspartate + ATP = 4-phospho-L-aspartate + ADP [RHEA:23776]
  L-homoserine + NAD(+) = L-aspartate 4-semialdehyde + NADH + H(+) [RHEA:15757]
  L-homoserine + NADP(+) = L-aspartate 4-semialdehyde + NADPH + H(+) [RHEA:15761]
Step 2 of 3: aspartate-semialdehyde dehydrogenase (EC 1.2.1.11). Genes: asd (BC751_1468, A0A4Q7P7B2)
  L-aspartate 4-semialdehyde + phosphate + NADP(+) = 4-phospho-L-aspartate + NADPH + H(+) [RHEA:24284]

Sub-pathway: L-methionine from L-homocysteine (MetH route)
Step 1 of 1: methionine synthase (EC 2.1.1.13). Genes: BC751_2511 (A0A4Q7P9K9)
  (6S)-5-methyl-5,6,7,8-tetrahydrofolate + L-homocysteine = (6S)-5,6,7,8-tetrahydrofolate + L-methionine [RHEA:11172]

Sub-pathway: O-acetyl-L-homoserine from L-homoserine
Step 1 of 1: homoserine O-acetyltransferase (EC 2.3.1.31). Genes: metXA (BC751_3714, A0A4Q7PGP5)
  L-homoserine + acetyl-CoA = O-acetyl-L-homoserine + CoA [RHEA:13701]

Pathway: L-methionine biosynthesis via de novo pathway (amino-acid biosynthesis) in Cecembia calidifontis.
